mRNA surveillance pathway - Ogataea parapolymorpha
KEGG pathway opa03015
Organism: Ogataea parapolymorpha (Eukaryotes > Fungi > Ascomycetes > Pichiomycetes)
Genes are placed on KEGG's reference pathway by orthology. The organism may not use every step.
Class: Genetic Information Processing > Translation

Interactions and regulation (reference wiring, genes placed by orthology):
HPODL_01438 [NCBP1] binds HPODL_03286 [NCBP2] and HPODL_02626 [UPF1].
HPODL_04608 [CLP1] binds HPODL_04443 [PCF11].
The complex of HPODL_02647 [FIP1L1] + HPODL_04994 [CPSF3] + HPODL_04115 [CPSF2] + HPODL_00976 [CPSF1] + HPODL_03949 [CPSF4] binds the complex of HPODL_00344 [PFS2] + HPODL_02725 [WDR82] + HPODL_04739 [MPE1] + HPODL_03893 [PPP1C]/HPODL_03290 [PPP1C]/HPODL_04857 [PPP1C] + HPODL_00470 [SSU72].
HPODL_04004 [NXF] binds HPODL_01598 [MTR2].
HPODL_03285 [SYMPK] binds the complex of HPODL_05016 [CSTF2]/HPODL_05017 [CSTF2] + HPODL_02564 [CSTF3].
HPODL_04660 [MSI] binds HPODL_04096 [PABPC]/HPODL_03113 [PABPC].
HPODL_04688 [ETF1] binds the complex of HPODL_02626 [UPF1] + HPODL_02482 [UPF2].
The complex of HPODL_02626 [UPF1] + HPODL_02482 [UPF2] binds HPODL_02200 [ERF3].
HPODL_02200 [ERF3] binds HPODL_04096 [PABPC]/HPODL_03113 [PABPC].
HPODL_01858 [HBS1] binds HPODL_03934 [PELO].

Genes:
HPODL_01438: Nuclear cap-binding protein complex subunit 1 [K12882]
HPODL_03286: Nuclear cap-binding protein subunit 2 [K12883]
HPODL_00674: ATP-dependent RNA helicase fal-1 [K13025; EC 5.6.2.7]
HPODL_00939: YRA1 Nuclear protein [K12881]
HPODL_02342: hypothetical protein [K12881]
HPODL_01104: ATP-dependent RNA helicase DBP5 [K18655; EC 5.6.2.7]
HPODL_02071: Cytoplasmic nucleoporin required for polyadenylated RNA export but not for protein import [K18723]
HPODL_04004: mRNA export factor MEX67 [K14284]
HPODL_01598: mRNA transport regulator MTR2 [K14543]
HPODL_05000: ATP-dependent RNA helicase SUB2 [K12812; EC 5.6.2.7]
HPODL_01867: mRNA (guanine-N(7)-)-methyltransferase [K00565; EC 2.1.1.56]
HPODL_01780: Polyadenylate-binding protein 2 [K14396]
HPODL_04474: Embryonic polyadenylate-binding protein 2-B [K14396]
HPODL_04875: Poly(A) polymerase PAPa [K14376; EC 2.7.7.19]
HPODL_04608: Subunit of cleavage factor I (CFI) [K14399; EC 2.7.1.78]
HPODL_04443: Protein PCF11 [K14400]
HPODL_00976: Protein CFT1 [K14401]
HPODL_04115: Cleavage factor two protein 2 [K14402]
HPODL_04994: Endoribonuclease ysh1 [K14403; EC 3.1.27.-]
HPODL_03949: mRNA 3'-end-processing protein YTH1 [K14404]
HPODL_02647: Pre-mRNA polyadenylation factor FIP1 [K14405]
HPODL_04739: Essential conserved subunit of CPF (cleavage and polyadenylation factor) [K15541]
HPODL_00344: Polyadenylation factor subunit 2 [K15542]
HPODL_02725: Subunit of the COMPASS (Set1C) complex, which methylates histone H3 on lys 4 [K14962]
HPODL_03893: Serine/threonine-protein phosphatase PP1 [K06269; EC 3.1.3.16]
HPODL_03290: Serine/threonine protein phosphatase Z, isoform of Ppz2p [K06269; EC 3.1.3.16]
HPODL_04857: Serine/threonine-protein phosphatase PP-Z1 [K06269; EC 3.1.3.16]
HPODL_00470: Transcription/RNA-processing factor [K15544; EC 3.1.3.16]
HPODL_05016: mRNA 3'-end-processing protein RNA15 [K14407]
HPODL_05017: hypothetical protein [K14407]
HPODL_02564: hypothetical protein [K14408]
HPODL_03285: Pre-tRNA-processing protein PTA1 [K06100]
HPODL_04660: Subunit of cleavage factor I [K14411]
HPODL_04096: Polyadenylate-binding protein, cytoplasmic and nuclear [K13126]
HPODL_03113: Polyadenylate-binding protein, cytoplasmic and nuclear [K13126]
HPODL_04688: Eukaryotic peptide chain release factor subunit 1 [K03265]
HPODL_02200: Eukaryotic peptide chain release factor GTP-binding subunit [K03267]
HPODL_02626: ATP-dependent helicase NAM7 [K14326; EC 5.6.2.5, 5.6.2.3]
HPODL_02482: Nonsense-mediated mRNA decay protein 2 [K14327]
HPODL_04772: Serine/threonine-protein phosphatase PP2A-2 catalytic subunit [K04382; EC 3.1.3.16]
HPODL_05339: Protein phosphatase PP2A regulatory subunit A [K03456]
HPODL_01291: Protein phosphatase PP2A regulatory subunit B [K04354]
HPODL_04690: Serine/threonine-protein phosphatase 2A regulatory subunit delta isoform [K11584]
HPODL_01858: elongation factor EF-1 alpha subunit [K14416]
HPODL_03934: Protein dom34 [K06965]
